Organism: Rhizobacter koreensis. Proteins placed by automatic annotation (unreviewed entries).

Sub-pathway: L-cysteine from L-serine
Step 2 of 2: cysteine synthase (EC 2.5.1.47). Genes: cysM (HQN59_06655, A0A7Y6NLR3), cysK (HQN59_00610, A0A7Y6TUU6)
  O-acetyl-L-serine + hydrogen sulfide = L-cysteine + acetate [RHEA:14829]

Pathway: L-cysteine biosynthesis (amino-acid biosynthesis) in Rhizobacter koreensis.
